AGORA2 Bifidobacterium pseudocatenulatum ERR1022356: CoA synthesis
Organism: Bifidobacterium pseudocatenulatum ERR1022356
8 reactions and 8 genes.

reaction | equation | compartment | EC | gene rule | PMID
acyl-carrier protein synthase | apoprotein + CoA -> acyl carrier protein + H+ + adenosine 3,5-bismonophosphate(4-) | cytosol | 2.7.8.7 | ERR1022356.contigs.RAST.CDS.1841 | -
2 dehydropantoate 2 reductase | 2-Dehydropantoate + H+ + NADPH <-> NADP+ + (R)-Pantoate | cytosol | 1.1.1.169 | (ERR1022356.contigs.RAST.CDS.288 or ERR1022356.contigs.RAST.CDS.290) or ERR1022356.contigs.RAST.CDS.1569 | -
Pantothenate Kinase | ATP + (R)-Pantothenate -> D-4-Phosphopantothenate + ADP + H+ | cytosol | 2.7.1.33 | ERR1022356.contigs.RAST.CDS.1593 | -
Phosphopantothenate-Cysteine Ligase | D-4-Phosphopantothenate + ATP + L-cysteine -> N-((R)-4-Phosphopantothenoyl)-L-cysteine + AMP + H+ + Diphosphate | cytosol | 6.3.2.-, 6.3.2.5 | ERR1022356.contigs.RAST.CDS.1592 | -
Phosphopantothenoylcysteine Decarboxylase | N-((R)-4-Phosphopantothenoyl)-L-cysteine + H+ -> CO2 + Pantetheine 4-phosphate | cytosol | 4.1.1.36 | ERR1022356.contigs.RAST.CDS.1592 and ERR1022356.contigs.RAST.CDS.1592 | -
Phosphopantetheine Adenylyltransferase (Ec 2.7.7.3) | ATP + H+ + Pantetheine 4-phosphate -> Dephospho-CoA + Diphosphate | cytosol | - | ERR1022356.contigs.RAST.CDS.1880 | -
Dephospho Coenzyme A Kinase | ATP + Dephospho-CoA -> ADP + CoA + H+ | cytosol | 2.7.1.24 | ERR1022356.contigs.RAST.CDS.1368 | -
(R)-4-Phosphopantothenate:L-Cysteine Ligase Ec:6.3.2.5 | D-4-Phosphopantothenate + CTP + L-cysteine -> N-((R)-4-Phosphopantothenoyl)-L-cysteine + CMP + H+ + Diphosphate | cytosol | 6.3.2.5 | ERR1022356.contigs.RAST.CDS.1592 | -

Genes: ERR1022356.contigs.RAST.CDS.1841, ERR1022356.contigs.RAST.CDS.1368, ERR1022356.contigs.RAST.CDS.288, ERR1022356.contigs.RAST.CDS.290, ERR1022356.contigs.RAST.CDS.1569, ERR1022356.contigs.RAST.CDS.1593, ERR1022356.contigs.RAST.CDS.1592, ERR1022356.contigs.RAST.CDS.1880